(R)-mevalonate biosynthesis in Neohortaea acidophila

Class: Metabolic intermediate biosynthesis. Proteins placed by automatic annotation (unreviewed entries).

Sub-pathway: (R)-mevalonate from acetyl-CoA
Step 3 of 3: hydroxymethylglutaryl-CoA reductase (NADPH) (EC 1.1.1.34). Genes: BDY17DRAFT_253534 (A0A6A6PMZ4)
  (R)-mevalonate + 2 NADP(+) + CoA = (3S)-3-hydroxy-3-methylglutaryl-CoA + 2 NADPH + 2 H(+) [RHEA:15989]
